Organism: Fusarium mangiferae. Proteins placed by automatic annotation (unreviewed entries).

Member: succinate-semialdehyde dehydrogenase (NAD(+)) (EC 1.2.1.24); succinate-semialdehyde dehydrogenase [NAD(P)(+)] (EC 1.2.1.16); succinate-semialdehyde dehydrogenase (NADP(+)) (EC 1.2.1.79). Genes: FMAN_01421 (A0A1L7SCR5), FMAN_04676 (A0A1L7SR23), FMAN_09525 (A0A1L7T757)
  succinate semialdehyde + NAD(+) + H2O = succinate + NADH + 2 H(+) [RHEA:13217]
  succinate semialdehyde + NADP(+) + H2O = succinate + NADPH + 2 H(+) [RHEA:13213]

Pathway: 4-aminobutanoate degradation (amino-acid degradation) in Fusarium mangiferae.
